Thermus thermophilus JCM10941
=============================

Carbohydrate-active enzymes of this genome, by CAZy family (locus or protein name [GenBank protein]).
Taxonomy ID: 274
Lineage: cellular organisms; Bacteria; Thermotogati; Deinococcota; Deinococci; Thermales; Thermaceae; Thermus
Glycoside Hydrolases (GH) in 15 proteins; GlycosylTransferases (GT) in 23 proteins; Carbohydrate Esterases (CE) in 2 proteins; Carbohydrate-Binding Modules (CBM) in 2 proteins

GH1 (1): JCM10941_21350 [BDA38770.1]
GH2 (2): JCM10941_20820 [BDA38717.1]; JCM10941_20800 [BDA38715.1]
GH13 (4): JCM10941_04800 [BDA37115.1]; JCM10941_04840 [BDA37119.1]; JCM10941_15450 [BDA38180.1]; JCM10941_16290 [BDA38264.1]
GH23 (1): JCM10941_14520 [BDA38087.1]
GH31 (1): JCM10941_20810 [BDA38716.1]
GH36 (1): JCM10941_21630 [BDA38798.1]
GH57 (2): JCM10941_01590 [BDA36794.1]; JCM10941_18830 [BDA38518.1]
GH63 (1): JCM10941_09650 (fragment) [BDA37600.1]
GH77 (1): JCM10941_12450 [BDA37880.1]
GH130 (1): JCM10941_05150 [BDA37150.1]
GT2 (5): JCM10941_08540 [BDA37489.1]; JCM10941_08800 [BDA37515.1]; JCM10941_08840 [BDA37519.1]; JCM10941_21540 [BDA38789.1]; JCM10941_07440 [BDA37379.1]
GT4 (9): JCM10941_06490 (fragment) [BDA37284.1]; JCM10941_06500 [BDA37285.1]; JCM10941_08860 [BDA37521.1]; JCM10941_10950 [BDA37730.1]; JCM10941_08810 [BDA37516.1]; JCM10941_06480 [BDA37283.1]; JCM10941_06510 [BDA37286.1]; JCM10941_17350 [BDA38370.1]; JCM10941_17330 [BDA38368.1]
GT5 (1): JCM10941_00180 (GlgA) [BDA36653.1]
GT20 (1): JCM10941_04820 (fragment) [BDA37117.1]
GT26 (1): JCM10941_04250 [BDA37060.1]
GT28 (1): JCM10941_10700 (MurG) [BDA37705.1]
GT35 (1): JCM10941_11580 [BDA37793.1]
GT51 (1): JCM10941_11690 [BDA37804.1]
GT55 (1): JCM10941_09410 [BDA37576.1]
GT119 (2): JCM10941_12250 [BDA37860.1]; JCM10941_10690 [BDA37704.1]
CE4 (1): JCM10941_08780 [BDA37513.1]
CE14 (1): JCM10941_11860 [BDA37821.1]
CBM50+CBM50 (1): JCM10941_02690 [BDA36904.1]
CBM50+CBM50+CBM50 (1): JCM10941_07050 [BDA37340.1]